Glutathione biosynthesis in Caballeronia choica

Class: Sulfur metabolism. Proteins placed by automatic annotation (unreviewed entries).

Sub-pathway: glutathione from L-cysteine and L-glutamate
Step 1 of 2: glutamate--cysteine ligase (EC 6.3.2.2). Genes: gshA (AWB68_00675, A0A158FHY4)
  L-cysteine + L-glutamate + ATP = gamma-L-glutamyl-L-cysteine + ADP + phosphate + H(+) [RHEA:13285]
Step 2 of 2: glutathione synthase (EC 6.3.2.3). Genes: gshB (AWB68_06793, A0A158KPQ6)
  gamma-L-glutamyl-L-cysteine + glycine + ATP = glutathione + ADP + phosphate + H(+) [RHEA:13557]
